Pyridoxine 5'-phosphate biosynthesis in Brucella thiophenivorans

Class: Cofactor biosynthesis. Proteins placed by automatic annotation (unreviewed entries).

Sub-pathway: pyridoxine 5'-phosphate from D-erythrose 4-phosphate
Step 4 of 5: 4-hydroxythreonine-4-phosphate dehydrogenase (EC 1.1.1.262). Genes: pdxA (CEV31_2064, A0A256FVE9)
  4-(phosphooxy)-L-threonine + NAD(+) = 3-amino-2-oxopropyl phosphate + CO2 + NADH [RHEA:32275]
Step 5 of 5: pyridoxine 5'-phosphate synthase (EC 2.6.99.2). Genes: pdxJ (CEV31_0264, A0A256G5E5)
  3-amino-2-oxopropyl phosphate + 1-deoxy-D-xylulose 5-phosphate = pyridoxine 5'-phosphate + phosphate + 2 H2O + H(+) [RHEA:15265]
